UMP biosynthesis via de novo pathway in Parabacteroides goldsteinii dnLKV18

Class: Pyrimidine metabolism. Proteins placed by automatic annotation (unreviewed entries).

Sub-pathway: (S)-dihydroorotate from bicarbonate
Step 1 of 3: carbamoyl-phosphate synthase (glutamine-hydrolyzing) (EC 6.3.5.5); glutaminase (EC 3.5.1.2). Genes: carA (C803_00139, S0GU27)
  hydrogencarbonate + L-glutamine + 2 ATP + H2O = carbamoyl phosphate + L-glutamate + 2 ADP + phosphate + 2 H(+) [RHEA:18633]
  L-glutamine + H2O = L-glutamate + NH4(+) [RHEA:15889]
Step 2 of 3: aspartate carbamoyltransferase (EC 2.1.3.2). Genes: pyrB (C803_01297, S0GUC2)
  carbamoyl phosphate + L-aspartate = N-carbamoyl-L-aspartate + phosphate + H(+) [RHEA:20013]

Sub-pathway: UMP from orotate
Step 1 of 2: orotate phosphoribosyltransferase (EC 2.4.2.10). Genes: pyrE (C803_02948, S0GSC5)
  orotidine 5'-phosphate + diphosphate = orotate + 5-phospho-alpha-D-ribose 1-diphosphate [RHEA:10380]
Step 2 of 2: orotidine-5'-phosphate decarboxylase (EC 4.1.1.23). Genes: C803_05262 (S0GKW0)
  orotidine 5'-phosphate + H(+) = UMP + CO2 [RHEA:11596]

Not placed at a step:
Member. Genes: pyrD (C803_00834, S0GSS6)
  (S)-dihydroorotate + A = orotate + AH2 [RHEA:18073]
Other members. Genes: pyrK (C803_00833, S0GN03)
